Organism: Chitinophaga agri H33E-04, genome GCF_010093065.1 (Bacteroidota); 6 of 7 orthologous groups of one pathway present.

- SsuD, Pyrimidine monooxygenase RutA (COG2141; EC 1.14.99.46): GWR21_RS00405 (WP_162329811.1, 342 aa), GWR21_RS05175 (WP_162330706.1, 340 aa), GWR21_RS30560 (WP_238430095.1, 350 aa), GWR21_RS31045 (WP_162335569.1, 326 aa)
- PncA, Ureidoacrylate amidohydrolase (COG1335; EC 3.5.1.110): GWR21_RS00220 (WP_162329774.1, 179 aa), GWR21_RS17325 (WP_162332964.1, 221 aa)
- RidA, Enamine deaminase RidA (COG0251; EC 3.5.99.10): GWR21_RS04535 (WP_162330595.1, 130 aa), GWR21_RS11815 (WP_162331950.1, 153 aa), GWR21_RS14335 (WP_162332411.1, 153 aa), GWR21_RS15070 (WP_238430374.1, 157 aa), GWR21_RS20295 (WP_202928969.1, 126 aa)
- NfnB, Malonic semialdehyde reductase (COG0778; EC 1.1.1.298): GWR21_RS23430 (WP_162334075.1, 192 aa), GWR21_RS28355 (WP_162335070.1, 211 aa), GWR21_RS29075 (WP_162335203.1, 231 aa), GWR21_RS31120 (WP_162335583.1, 192 aa)
- YdfG, 3-hydroxy acid dehydrogenase (COG4221; 1.1.1.298;EC 1.1.1.381): GWR21_RS01510 (WP_162330019.1, 266 aa), GWR21_RS04025 (WP_162330501.1, 246 aa), GWR21_RS06995 (WP_162331031.1, 277 aa), GWR21_RS07245 (WP_162331080.1, 264 aa), GWR21_RS10620 (WP_162331722.1, 276 aa), GWR21_RS14050 (WP_162332358.1, 251 aa), GWR21_RS16270 (WP_162332773.1, 287 aa), GWR21_RS16545 (WP_162332823.1, 272 aa), GWR21_RS26360 (WP_162334700.1, 280 aa), GWR21_RS30375 (WP_162335444.1, 256 aa)
- RutF, NADH-flavin reductase (COG1853; EC 1.5.1.42): GWR21_RS16465 (WP_162332808.1, 186 aa), GWR21_RS18150 (WP_162333116.1, 294 aa)
Not found in this genome: UraA (COG2233)

Pathway or system: Pyrimidine degradation.
